Glycerol degradation via glycerol kinase pathway in Elsinoe batatas

Class: Polyol metabolism. Proteins placed by automatic annotation (unreviewed entries).

Other members. Genes: KVT40_007657 (A0A8K0KWI9)
